Organism: Arabis alpina
Source: PlantRegMap
Method: promoter scan with the factor's binding motif, no further support

Genes with the motif in their promoter (354):
AALP_AAs48765U000500, AALP_AAs46367U000400, AALP_AA1G284200, AALP_AA8G433300, AALP_AA6G008600, AALP_AA6G359700, AALP_AA3G178600, AALP_AA4G006600, AALP_AA5G212700, AALP_AA5G154700, AALP_AA2G239300, AALP_AAs51321U000700, AALP_AA3G112800, AALP_AA5G082400, AALP_AA4G164800, AALP_AA7G258400, AALP_AA6G129700, AALP_AA8G484400, AALP_AA1G088900, AALP_AA4G103800, AALP_AA4G094600, AALP_AAs39041U000200, AALP_AA7G265100, AALP_AA3G154300, AALP_AA7G054900,
AALP_AA2G012800, AALP_AA6G009600, AALP_AA6G210100, AALP_AA3G013900, AALP_AA8G218400, AALP_AA4G076500, AALP_AA5G191200, AALP_AA3G033000, AALP_AA8G494700, AALP_AA2G232500, AALP_AA7G066900, AALP_AA4G080500, AALP_AA6G349400, AALP_AA3G365600, AALP_AA1G184400, AALP_AA6G042200, AALP_AA5G030600, AALP_AA2G214100, AALP_AA2G046900, AALP_AA6G316100, AALP_AA8G082100, AALP_AA6G057300, AALP_AA7G205300, AALP_AA6G040600, AALP_AA2G121200,
AALP_AA4G076600, AALP_AA4G147400, AALP_AA4G125200, AALP_AA4G178100, AALP_AA3G375200, AALP_AA4G045700, AALP_AA8G277800, AALP_AA8G325100, AALP_AA2G021700, AALP_AAs57609U000300, AALP_AA3G109600, AALP_AA1G169800, AALP_AA1G346500, AALP_AA8G505700, AALP_AA2G262500, AALP_AA2G199200, AALP_AA6G184500, AALP_AA3G366800, AALP_AA6G193900, AALP_AA8G256000, AALP_AA6G135900, AALP_AA3G125600, AALP_AA8G280400, AALP_AA7G115000, AALP_AA1G162600,
AALP_AA2G033700, AALP_AAs56493U000100, AALP_AA2G190200, AALP_AA6G120700, AALP_AA8G168000, AALP_AA6G013800, AALP_AA6G059300, AALP_AA8G235900, AALP_AA2G115600, AALP_AA1G143900, COQ6, AALP_AA8G066700, AALP_AA2G082300, AALP_AA5G264700, AALP_AA5G223100, AALP_AA1G225800, AALP_AA1G101200, AALP_AA7G246200, AALP_AA8G347900, AALP_AA1G187600, AALP_AA8G493100, AALP_AA3G013400, AALP_AA8G345100, AALP_AA8G008300, AALP_AA2G162000,
AALP_AA1G154000, AALP_AA1G171500, AALP_AA6G271700, AALP_AA8G134600, AALP_AA3G237800, AALP_AA4G070000, AALP_AA2G081800, AALP_AA1G106300, AALP_AA2G097500, AALP_AA2G250300, AALP_AA6G167600, AALP_AA6G116800, AALP_AAs62367U000200, AALP_AA6G213400, AALP_AA7G232000, AALP_AA1G285300, AALP_AA8G268400, AALP_AA7G127000, AALP_AA8G372200, AALP_AA6G068600, AALP_AAs65934U000800, AALP_AA3G119400, AALP_AA7G037200, AALP_AA1G023100, AALP_AA7G267700,
AALP_AA6G285600, AALP_AA1G014800, AALP_AA3G273700, AALP_AAs68017U000400, AALP_AA8G259400, AALP_AA3G283200, AALP_AA3G306600, AALP_AA3G372400, AALP_AA6G317600, AALP_AA8G449500, AALP_AA1G079400, AALP_AA2G182900, AALP_AA6G017100, AALP_AA5G158800, AALP_AA6G140500, AALP_AA1G184500, AALP_AA5G130800, AALP_AA7G242200, AALP_AA5G116300, AALP_AA7G060800, AALP_AA5G293400, AALP_AA7G135800, AALP_AA8G353400, AALP_AA2G043200, AALP_AA3G011900,
AALP_AA3G151800, AALP_AA2G195800, AALP_AA8G151400, AALP_AA8G063300, AALP_AA2G083800, AALP_AA1G013000, AALP_AA5G267200, AALP_AA2G185000, AALP_AA6G269000, AALP_AA6G121700, AALP_AAs66747U000400, AALP_AA1G108500, AALP_AA1G113800, AALP_AA8G298600, AALP_AA1G310900, AALP_AA2G234200, AALP_AA3G142600, AALP_AA7G256700, AALP_AA2G039400, AALP_AA8G463100, AALP_AA5G015600, AALP_AA8G472000, AALP_AAs49101U000100, AALP_AAs39376U000100, AALP_AA5G079200,
AALP_AA2G144100, AALP_AA7G159400, AALP_AA3G271900, AALP_AA3G256900, AALP_AA2G183700, AALP_AA5G271700, AALP_AA8G440000, AALP_AA4G100300, AALP_AA4G249800, AALP_AAs69785U000100, AALP_AA5G207400, AALP_AA7G037700, AALP_AA8G493200, AALP_AA2G203000, AALP_AA1G241200, AALP_AA8G140200, AALP_AA3G044200, AALP_AA6G236800, AALP_AA4G228400, AALP_AA6G053600, AALP_AA8G336000, AALP_AA8G408200, AALP_AA5G202700, AALP_AAs60104U000200, AALP_AA3G074700,
AALP_AA3G167700, AALP_AA8G341800, AALP_AA3G253500, AALP_AA1G059800, AALP_AAs62140U000100, AALP_AA3G141200, AALP_AA5G080700, AALP_AA8G086500, AALP_AA5G141700, AALP_AAs40498U000200, AALP_AA7G025900, AALP_AA4G224500, AALP_AA6G272600, AALP_AA7G268000, AALP_AA1G180900, AALP_AA8G306200, AALP_AA8G389500, AALP_AA5G030900, AALP_AA2G137100, AALP_AA4G207700, AALP_AA5G265800, AALP_AA7G102800, AALP_AA8G160800, AALP_AA8G095200, AALP_AA2G200200,
AALP_AA6G334700, AALP_AA8G304600, AALP_AAs42697U000300, AALP_AA2G035800, AALP_AA3G057800, AALP_AA5G205300, AALP_AA3G166500, AALP_AA8G223900, AALP_AA5G105500, AALP_AA3G194500, AALP_AA6G185800, AALP_AA2G138200, AALP_AA3G183700, AALP_AA5G186600, AALP_AA7G170800, AALP_AA3G341100, AALP_AA8G407100, AALP_AA5G167600, AALP_AA8G459300, AALP_AA3G053900, AALP_AA2G071200, AALP_AA3G224900, AALP_AA2G251100, AALP_AA8G302900, AALP_AA3G177000,
AALP_AA8G295500, AALP_AA5G230300, AALP_AA8G312900, AALP_AA2G213600, AALP_AA8G455400, AALP_AA8G087900, AALP_AA8G177200, AALP_AA2G107900, AALP_AA8G366100, AALP_AAs44858U000300, AALP_AA4G240600, AALP_AA8G199000, AALP_AA5G071600, AALP_AA4G241400, AALP_AAs72841U000300, AALP_AA8G516100, AALP_AA1G266000, AALP_AA6G157200, AALP_AA7G164900, AALP_AA8G418400, AALP_AA7G055100, AALP_AA1G012500, AALP_AA7G137700, AALP_AA8G361800, AALP_AA4G188100,
AALP_AA1G191600, AALP_AAs46761U000100, AALP_AA6G008100, AALP_AA8G323900, AALP_AA1G322300, AALP_AAs58765U000200, AALP_AA8G212600, AALP_AA7G166500, AALP_AA3G025600, AALP_AA5G193700, AALP_AA4G064400, AALP_AA2G251200, AALP_AA1G267200, AALP_AA1G013900, AALP_AA4G156300, AALP_AA2G249300, AALP_AA8G505900, AALP_AA3G034400, AALP_AA6G328600, AALP_AA7G249200, AALP_AA8G480200, AALP_AA7G239200, AALP_AA4G026300, AALP_AA2G030600, AALP_AA8G103000,
AALP_AA3G161300, AALP_AAs47561U000400, AALP_AA6G071200, AALP_AA1G113500, AALP_AA5G149600, AALP_AA2G000700, AALP_AA8G206500, AALP_AA8G305400, AALP_AA4G036000, AALP_AA7G134700, AALP_AA6G002800, AALP_AA3G039200, AALP_AA1G249100, AALP_AA5G241900, AALP_AA7G140400, AALP_AA5G102000, AALP_AA5G096800, AALP_AA6G312400, AALP_AA4G134500, AALP_AA2G214400, AALP_AA5G124400, AALP_AA3G373500, AALP_AA1G086000, AALP_AA5G239000, AALP_AAs74096U000200,
AALP_AAs68017U000200, AALP_AA6G353900, AALP_AAs44053U000200, AALP_AA1G270000, AALP_AA6G100200, AALP_AA6G316000, AALP_AA4G110800, AALP_AAs61077U000100, AALP_AA8G074700, AALP_AA3G270000, AALP_AA3G199800, AALP_AA5G005400, AALP_AA8G086600, AALP_AA1G283300, AALP_AA3G140700, AALP_AA1G174000, AALP_AAs42753U000300, AALP_AA2G036000, AALP_AA2G096500, AALP_AA3G284800, AALP_AAs39015U000100, AALP_AA8G445500, AALP_AA5G191700, AALP_AA4G059200, AALP_AA1G154900,
AALP_AAs70920U000100, AALP_AA6G281300, AALP_AA3G135200, AALP_AA5G251000

Regulon: AALP_AA3G339600 targets
